# Phytohormone action > gibberellin > modification and degradation > gibberellin 2-oxidase (Ga2-Ox)

Organism: Oryza sativa ssp. japonica
Source: MapMan bin assignment (PLAZA 5.0)

Genes assigned to this bin (5):
LOC4325145 LOC4325537 LOC4339600 LOC9266994 Os05g0208550

Identifier: 11.6.3.4
Parent bin: Phytohormone action > gibberellin > modification and degradation
